Organism: Manihot esculenta
Source: PlantRegMap
Method: promoter motif matches that lie in conserved elements or pass the FunTFBS conservation filter

Targets with a functional binding site (FunTFBS) (13):
Manes.01G089800, Manes.01G256100, Manes.04G136300, Manes.04G145300, Manes.06G086000, Manes.06G086100, Manes.09G174400, Manes.11G163700, Manes.14G046000, Manes.15G041500, Manes.15G086200, Manes.15G086300, Manes.17G067300

Targets with a motif in a conserved element (145):
Manes.01G083200, Manes.18G097000, Manes.18G007500, Manes.05G191200, Manes.10G007900, Manes.04G055800, Manes.03G124400, Manes.15G032200, Manes.17G013400, Manes.15G109100, Manes.02G010800, Manes.18G104300, Manes.02G031900, Manes.08G141300, Manes.02G004700, Manes.14G120400, Manes.01G186100, Manes.01G098300, Manes.18G023500, Manes.06G137300, Manes.04G023600, Manes.13G121600, Manes.02G082100, Manes.17G089300, Manes.13G132100,
Manes.13G037800, Manes.17G027400, Manes.02G035300, Manes.07G037000, Manes.05G188600, Manes.14G077800, Manes.04G039600, Manes.08G060800, Manes.14G116200, Manes.17G058400, Manes.03G043500, Manes.06G128600, Manes.01G213400, Manes.05G104300, Manes.12G114100, Manes.01G214700, Manes.01G275300, Manes.16G104400, Manes.03G154400, Manes.14G024600, Manes.09G171400, Manes.13G142400, Manes.07G130500, Manes.11G079000, Manes.08G152200,
Manes.13G143000, Manes.12G097000, Manes.09G100200, Manes.15G138500, Manes.15G091700, Manes.13G118100, Manes.15G178700, Manes.10G006700, Manes.03G058900, Manes.14G154900, Manes.17G105600, Manes.04G134900, Manes.13G008400, Manes.S075400, Manes.03G154800, Manes.01G056700, Manes.09G160100, Manes.13G004800, Manes.09G021200, Manes.15G016400, Manes.12G002400, Manes.06G066000, Manes.09G153200, Manes.04G161600, Manes.10G004000,
Manes.10G071000, Manes.17G058300, Manes.01G208000, Manes.18G083600, Manes.05G011500, Manes.05G128700, Manes.08G068800, Manes.10G005900, Manes.13G074600, Manes.06G015000, Manes.17G102100, Manes.05G188500, Manes.03G173900, Manes.02G080700, Manes.17G055500, Manes.16G082300, Manes.03G183600, Manes.13G004900, Manes.14G125200, Manes.13G092400, Manes.05G188400, Manes.11G048000, Manes.15G012100, Manes.01G016900, Manes.07G025700,
Manes.08G121200, Manes.07G135200, Manes.12G150300, Manes.03G123800, Manes.02G121600, Manes.02G062700, Manes.02G171200, Manes.07G134700, Manes.03G124500, Manes.07G130700, Manes.08G099100, Manes.06G007900, Manes.05G038500, Manes.08G074200, Manes.13G096300, Manes.13G141500, Manes.09G143400, Manes.05G158300, Manes.04G002100, Manes.S071500, Manes.02G181700, Manes.11G158800, Manes.14G056700, Manes.07G007800, Manes.09G019200,
Manes.13G073600, Manes.01G078500, Manes.05G049800, Manes.07G046700, Manes.10G102100, Manes.01G127500, Manes.12G076200, Manes.02G056000, Manes.09G073100, Manes.16G085900, Manes.09G138700, Manes.04G004300, Manes.10G022000, Manes.01G090800, Manes.05G188900, Manes.16G122600, Manes.01G226700, Manes.06G096100, Manes.16G039800, Manes.14G042800

Regulon: Manes.02G197900 targets
